# Ascorbate and aldarate metabolism - Enterobacter mori
KEGG pathway emor00053
Organism: Enterobacter mori (Prokaryotes > Bacteria > Enterobacteria > Enterobacter)
Derived from the reference map by orthology, which does not show that the pathway is active here.
Class: Metabolism > Carbohydrate metabolism

[Ascorbate degradation, ascorbate => D-xylulose-5P (module M00550, complete in this genome)]
1) Ascorbate => L-Ascorbate 6-phosphate. Protein N(pi)-phospho-L-histidine + Ascorbate <=> Protein histidine + L-Ascorbate 6-phosphate (R07671, EC 2.7.1.194). Catalysed by ascorbate PTS system EIIA or EIIAB component: ulaC (L6Y89_02035), L6Y89_15245; ascorbate PTS system EIIB component: ulaB (L6Y89_02030), L6Y89_15240; ascorbate PTS system EIIC component: ulaA (L6Y89_02025), L6Y89_15235.
2) L-Ascorbate 6-phosphate => 3-Dehydro-L-gulonate 6-phosphate. L-Ascorbate 6-phosphate + H2O <=> 3-Dehydro-L-gulonate 6-phosphate (R07677, EC 3.1.1.-). Catalysed by L-ascorbate 6-phosphate lactonase: ulaG (L6Y89_02020).
3) 3-Dehydro-L-gulonate 6-phosphate => L-Xylulose 5-phosphate. 3-Dehydro-L-gulonate 6-phosphate + H+ <=> L-Xylulose 5-phosphate + CO2 (R07125, EC 4.1.1.85). Catalysed by 3-dehydro-L-gulonate-6-phosphate decarboxylase: ulaD (L6Y89_02040), ulaD (L6Y89_21390).
4) L-Xylulose 5-phosphate => L-Ribulose 5-phosphate. L-Ribulose 5-phosphate <=> L-Xylulose 5-phosphate (R03244, EC 5.1.3.22). Catalysed by L-ribulose-5-phosphate 3-epimerase: L6Y89_02045, L6Y89_21395.
5) L-Ribulose 5-phosphate <=> D-Xylulose 5-phosphate (R05850, EC 5.1.3.4). Catalysed by L-ribulose-5-phosphate 4-epimerase: L6Y89_02050, araD (L6Y89_03355), araD (L6Y89_21400).

[UDP-GlcA/GalA biosynthesis, UDP-Glc => UDP-GlcA => UDP-GalA (module M00999, complete in this genome)]
1) UDP-glucose => UDP-glucuronate. UDP-glucose + H2O + 2 NAD+ <=> UDP-glucuronate + 2 NADH + 2 H+ (R00286, EC 1.1.1.22). Catalysed by UDPglucose 6-dehydrogenase: ugd (L6Y89_14160).
2) UDP-glucuronate <=> UDP-D-galacturonate (R01385, EC 5.1.3.6). Catalysed by UDP-glucuronate 4-epimerase: L6Y89_14155.

[Further reactions]
D-Glucuronolactone <=> D-Glucarate. D-Glucuronolactone + NAD+ + 2 H2O <=> D-Glucarate + NADH + H+ (R02957, EC 1.2.1.3). Catalysed by aldehyde dehydrogenase (NAD+): L6Y89_02700.
D-Glucarate <=> 5-Dehydro-4-deoxy-D-glucarate. D-Glucarate <=> 5-Dehydro-4-deoxy-D-glucarate + H2O (R02752, EC 4.2.1.40). Catalysed by glucarate dehydratase: gudD (L6Y89_17300).
2,5-Dioxopentanoate <=> 2-Oxoglutarate. 2,5-Dioxopentanoate + NADP+ + H2O <=> 2-Oxoglutarate + NADPH + H+ (R00264, EC 1.2.1.3). Catalysed by aldehyde dehydrogenase (NAD+): L6Y89_02700.
5-Dehydro-4-deoxy-D-glucarate <=> 2-Hydroxy-3-oxopropanoate + Pyruvate. 5-Dehydro-4-deoxy-D-glucarate <=> Pyruvate + 2-Hydroxy-3-oxopropanoate (R02754, EC 4.1.2.20). Catalysed by 2-dehydro-3-deoxyglucarate aldolase: garL (L6Y89_19280).
2-Hydroxy-3-oxopropanoate + Pyruvate <=> 2-Dehydro-3-deoxy-D-glucarate (R03277, EC 4.1.2.20). Catalysed by 2-dehydro-3-deoxyglucarate aldolase: garL.
D-Glucarate <=> 2-Dehydro-3-deoxy-D-glucarate. D-Glucarate <=> 2-Dehydro-3-deoxy-D-glucarate + H2O (R08056, EC 4.2.1.40). Catalysed by glucarate dehydratase: gudD.
3-Dehydro-L-gulonate <=> (4R,5S)-4,5,6-Trihydroxy-2,3-dioxohexanoate. 3-Dehydro-L-gulonate + NAD+ <=> (4R,5S)-4,5,6-Trihydroxy-2,3-dioxohexanoate + NADH + H+ (R02637, EC 1.1.1.130). Catalysed by 3-dehydro-L-gulonate 2-dehydrogenase: yiaK (L6Y89_21365).
3-Dehydro-L-gulonate <=> (4R,5S)-4,5,6-Trihydroxy-2,3-dioxohexanoate. 3-Dehydro-L-gulonate + NADP+ <=> (4R,5S)-4,5,6-Trihydroxy-2,3-dioxohexanoate + NADPH + H+ (R02639, EC 1.1.1.130). Catalysed by 3-dehydro-L-gulonate 2-dehydrogenase: yiaK.
D-Galactarate <=> 5-Dehydro-4-deoxy-D-glucarate. D-Galactarate <=> 5-Dehydro-4-deoxy-D-glucarate + H2O (R05608, EC 4.2.1.42). Catalysed by galactarate dehydratase: garD (L6Y89_19290).
3-Dehydro-L-gulonate => 3-Dehydro-L-gulonate 6-phosphate. 3-Dehydro-L-gulonate + ATP <=> 3-Dehydro-L-gulonate 6-phosphate + ADP (R07127, EC 2.7.1.53). Catalysed by L-xylulokinase: L6Y89_21385.

[Modules complete in this genome]
Ascorbate degradation, ascorbate => D-xylulose-5P (M00550)
UDP-GlcA/GalA biosynthesis, UDP-Glc => UDP-GlcA => UDP-GalA (M00999)
